One subsystem of Gut microbiome atlas model msp_0370, a genome-scale metabolic model of Anaeromassilibacillus sp. Marseille-P3371 / Clostridia bacterium UC5.1-1E11 (metagenomic species pangenome msp_0370): 11 reactions.
The model file names no subsystems; reactions are grouped by the subsystem or pathway that their identifiers have in BiGG, VMH, KEGG or MetaCyc, so a group may be only a fragment of its pathway.

1. Oxalosuccinate:NADP+ oxidoreductase (decarboxylating), EC 1.1.1.42
   H+ + Oxalosuccinate => CO2 + 2-Oxoglutarate  (cytosol)

2. 2-oxoglutarate:ferredoxin oxidoreductase (decarboxylating), EC 1.2.7.3
   CoA + 2-Oxoglutarate + 2 Oxidizedferredoxin => CO2 + 2 H+ + Succinyl-CoA + 2 Reducedferredoxin  (cytosol)

3. Succinate:CoA ligase (ADP-forming), EC 6.2.1.4, 6.2.1.5
   ATP + CoA + Succinate <=> ADP + Phosphate + Succinyl-CoA  (cytosol)

4. Pyruvate:carbon-dioxide ligase (ADP-forming), EC 6.4.1.1
   ATP + Pyruvate + H2CO3 <=> ADP + Phosphate + Oxaloacetate + H+  (cytosol)

5. Citrate oxaloacetate-lyase ((pro-3S)-CH2COO- -> acetyl-CoA), EC 2.3.3.1, 2.3.3.3, 4.1.3.7
   H2O + Acetyl-CoA + Oxaloacetate => CoA + H+ + Citrate  (cytosol)

6. citrate hydro-lyase, EC 4.2.1.3, 4.2.1.4
   Citrate <=> H2O + cis-Aconitate  (cytosol)

7. isocitrate hydro-lyase, EC 4.2.1.3
   Isocitrate <=> H2O + cis-Aconitate  (cytosol)

8. (S)-Malate hydro-lyase, EC 4.2.1.2
   L-Malate <=> H2O + Fumarate  (cytosol)

9. Succinate:ubiquinone oxidoreductase, EC 1.3.5.1
   Succinate + Q <=> Fumarate + QH2  (cytosol)

10. Isocitrate:NADP+ oxidoreductase (decarboxylating), EC 1.1.1.42
   NADPH + H+ + Oxalosuccinate => NADP + Isocitrate  (cytosol)

11. Isocitrate:NAD+ oxidoreductase (decarboxylating), EC 1.1.1.41, 1.1.1.286
   NAD + Isocitrate => NADH + CO2 + 2-Oxoglutarate  (cytosol)

Subsystem: Citrate cycle (TCA cycle)